# Mismatch repair - Streptomyces griseoincarnatus
KEGG pathway sgro03430
Organism: Streptomyces griseoincarnatus (Prokaryotes > Bacteria > Actinomycetota > Streptomyces)
Projected from a reference pathway through KEGG orthologs, so not all of it need apply to this organism.
Class: Genetic Information Processing > Replication and repair

[Genes]
- pcrA (UBV09_20705): (GenBank) DNA helicase PcrA [K03657; EC 5.6.2.4]
- UBV09_22435: ATP-dependent DNA helicase [K03657; EC 5.6.2.4]
- UBV09_22455: ATP-dependent DNA helicase UvrD2 [K03657; EC 5.6.2.4]
- xseA (UBV09_21875): (GenBank) exodeoxyribonuclease VII large subunit [K03601; EC 3.1.11.6]
- UBV09_21870: exodeoxyribonuclease VII small subunit [K03602; EC 3.1.11.6]
- UBV09_11725: single-stranded DNA-binding protein [K03111]
- UBV09_16740: single-stranded DNA-binding protein [K03111]
- dnaE (UBV09_08635): (GenBank) DNA polymerase III subunit alpha [K02337; EC 2.7.7.7]
- dnaN (UBV09_16885): (GenBank) DNA polymerase III subunit beta [K02338; EC 2.7.7.7]
- UBV09_16120: DNA polymerase III subunit gamma and tau [K02343; EC 2.7.7.7]
- holA (UBV09_11060): (GenBank) DNA polymerase III subunit delta [K02340; EC 2.7.7.7]
- UBV09_18410: DNA polymerase III subunit delta' [K02341; EC 2.7.7.7]
- UBV09_05870: 3'-5' exonuclease [K02342; EC 2.7.7.7]
- UBV09_07405: DEDDh family exonuclease [K02342; EC 2.7.7.7]
- UBV09_26945: 3'-5' exonuclease [K02342; EC 2.7.7.7]
- ligA (UBV09_23950): (GenBank) NAD-dependent DNA ligase LigA [K01972; EC 6.5.1.2]
